Organism: Cohnella fermenti. Proteins placed by automatic annotation (unreviewed entries).

Sub-pathway: AMP from ADP
Step 1 of 1: adenylate kinase (EC 2.7.4.3). Genes: adk (E6C55_13210, A0A4V3WF75)
  AMP + ATP = 2 ADP [RHEA:12973]

Sub-pathway: AMP from adenine
Step 1 of 1: adenine phosphoribosyltransferase (EC 2.4.2.7). Genes: apt (E6C55_03905, A0A4S4C8Y9)
  AMP + diphosphate = 5-phospho-alpha-D-ribose 1-diphosphate + adenine [RHEA:16609]

Pathway: AMP biosynthesis via salvage pathway (purine metabolism) in Cohnella fermenti.
